Organism: Fusarium vanettenii 77-13-4. Proteins placed by automatic annotation (unreviewed entries).

Sub-pathway: L-kynurenine from L-tryptophan
Step 2 of 2: arylformamidase (EC 3.5.1.9). Genes: NECHADRAFT_84673 (C7YTR4), NECHADRAFT_53930 (C7Z3B4), NECHADRAFT_55491 (C7ZKB6)
  N-formyl-L-kynurenine + H2O = L-kynurenine + formate + H(+) [RHEA:13009]

Pathway: L-tryptophan degradation via kynurenine pathway (amino-acid degradation) in Fusarium vanettenii 77-13-4.
